A KEGG organism pathway
Organism: Methanosarcina horonobensis (Prokaryotes > Archaea > Methanobacteriota > Methanosarcina)
Projected from a reference pathway through KEGG orthologs, so not all of it need apply to this organism.

[Genes]
MSHOH_0021: DNA primase [K02316; EC 2.7.7.101]
MSHOH_1907: Ribonuclease HII [K03470; EC 3.1.26.4]
MSHOH_3343: Archaeal DNA polymerase I [K02319; EC 2.7.7.7]
MSHOH_4065: Archaeal DNA polymerase II small subunit [K02323; EC 2.7.7.7]
MSHOH_0078: Archaeal DNA polymerase II large subunit [K02322; EC 2.7.7.7]
MSHOH_3541: DNA replication helicase protein MCM [K10726; EC 5.6.2.3]
MSHOH_3570: DNA primase small subunit [K02683; EC 2.7.7.102]
MSHOH_4014: DNA primase large subunit [K18882]
MSHOH_0016: Replication factor A (ssDNA-binding protein) [K07466]
MSHOH_4013: DNA polymerase sliding clamp protein PCNA [K04802]
MSHOH_3553: Replication factor C small subunit [K04801]
MSHOH_3982: Replication factor C small subunit [K04801]
MSHOH_1256: Replication factor C large subunit [K04800]
MSHOH_0492: Flap structure-specific endonuclease [K04799; EC 3.1.-.-]
MSHOH_2566: ATP-dependent DNA ligase [K10747; EC 6.5.1.1, 6.5.1.6, 6.5.1.7]

This pathway is DNA replication - Methanosarcina horonobensis.
KEGG pathway mhor03030
Class: Genetic Information Processing > Replication and repair
